A KEGG organism pathway
Organism: Aquipseudomonas alcaligenes (Prokaryotes > Bacteria > other Gammaproteobacteria > Aquipseudomonas)
Derived from the reference map by orthology, which does not show that the pathway is active here.
Only part of this genome's gene assignments is listed here.

[Reaction sequence 1 (genes listed for only part of it)]
(1) Palmitoyl-CoA => trans-Hexadec-2-enoyl-CoA. Palmitoyl-CoA + FAD <=> trans-Hexadec-2-enoyl-CoA + FADH2 (R01279, EC 1.3.8.7, 1.3.8.8). Catalysed by acyl-CoA dehydrogenase: A0T30_11690, A0T30_12615; long-chain-acyl-CoA dehydrogenase: A0T30_05745.
(2) trans-Hexadec-2-enoyl-CoA <=> (S)-3-Hydroxyhexadecanoyl-CoA. (S)-3-Hydroxyhexadecanoyl-CoA <=> trans-Hexadec-2-enoyl-CoA + H2O (R04738, EC 4.2.1.17). Catalysed by 3-hydroxyacyl-CoA dehydrogenase / enoyl-CoA hydratase / 3-hydroxybutyryl-CoA epimerase: A0T30_14095; 3-hydroxyacyl-CoA dehydrogenase / enoyl-CoA hydratase / 3-hydroxybutyryl-CoA epimerase / enoyl-CoA isomerase: fadB (A0T30_14515).
(3) (S)-3-Hydroxyhexadecanoyl-CoA <=> 3-Oxopalmitoyl-CoA. (S)-3-Hydroxyhexadecanoyl-CoA + NAD+ <=> 3-Oxopalmitoyl-CoA + NADH + H+ (R04737, EC 1.1.1.35). Catalysed by 3-hydroxyacyl-CoA dehydrogenase / enoyl-CoA hydratase / 3-hydroxybutyryl-CoA epimerase: A0T30_14095; 3-hydroxyacyl-CoA dehydrogenase / enoyl-CoA hydratase / 3-hydroxybutyryl-CoA epimerase / enoyl-CoA isomerase: fadB.
(4) 3-Oxopalmitoyl-CoA <=> Tetradecanoyl-CoA + Acetyl-CoA. Tetradecanoyl-CoA + Acetyl-CoA <=> CoA + 3-Oxopalmitoyl-CoA (R03991, EC 2.3.1.16). Catalysed by acetyl-CoA acyltransferase: A0T30_13425, fadA (A0T30_14510), A0T30_17315.
(5) Tetradecanoyl-CoA => trans-Tetradec-2-enoyl-CoA. Tetradecanoyl-CoA + FAD <=> trans-Tetradec-2-enoyl-CoA + FADH2 (R03990, EC 1.3.8.7, 1.3.8.8). Catalysed by acyl-CoA dehydrogenase: A0T30_11690, A0T30_12615; long-chain-acyl-CoA dehydrogenase: A0T30_05745.
(6) trans-Tetradec-2-enoyl-CoA <=> (S)-3-Hydroxytetradecanoyl-CoA. (S)-3-Hydroxytetradecanoyl-CoA <=> trans-Tetradec-2-enoyl-CoA + H2O (R04740, EC 4.2.1.17). Catalysed by 3-hydroxyacyl-CoA dehydrogenase / enoyl-CoA hydratase / 3-hydroxybutyryl-CoA epimerase: A0T30_14095; 3-hydroxyacyl-CoA dehydrogenase / enoyl-CoA hydratase / 3-hydroxybutyryl-CoA epimerase / enoyl-CoA isomerase: fadB.
(7) (S)-3-Hydroxytetradecanoyl-CoA <=> 3-Oxotetradecanoyl-CoA. (S)-3-Hydroxytetradecanoyl-CoA + NAD+ <=> 3-Oxotetradecanoyl-CoA + NADH (R04739, EC 1.1.1.35). Catalysed by 3-hydroxyacyl-CoA dehydrogenase / enoyl-CoA hydratase / 3-hydroxybutyryl-CoA epimerase: A0T30_14095; 3-hydroxyacyl-CoA dehydrogenase / enoyl-CoA hydratase / 3-hydroxybutyryl-CoA epimerase / enoyl-CoA isomerase: fadB.
(8) 3-Oxotetradecanoyl-CoA <=> Lauroyl-CoA + Acetyl-CoA. Lauroyl-CoA + Acetyl-CoA <=> CoA + 3-Oxotetradecanoyl-CoA (R03858, EC 2.3.1.16). Catalysed by acetyl-CoA acyltransferase: A0T30_13425, fadA, A0T30_17315.
(9) Lauroyl-CoA => 2-trans-Dodecenoyl-CoA. Lauroyl-CoA + FAD <=> 2-trans-Dodecenoyl-CoA + FADH2 (R03857, EC 1.3.8.7, 1.3.8.8). Catalysed by acyl-CoA dehydrogenase: A0T30_11690, A0T30_12615; long-chain-acyl-CoA dehydrogenase: A0T30_05745.
(10) 2-trans-Dodecenoyl-CoA <=> (S)-3-Hydroxydodecanoyl-CoA. (S)-3-Hydroxydodecanoyl-CoA <=> 2-trans-Dodecenoyl-CoA + H2O (R04170, EC 4.2.1.17). Catalysed by 3-hydroxyacyl-CoA dehydrogenase / enoyl-CoA hydratase / 3-hydroxybutyryl-CoA epimerase: A0T30_14095; 3-hydroxyacyl-CoA dehydrogenase / enoyl-CoA hydratase / 3-hydroxybutyryl-CoA epimerase / enoyl-CoA isomerase: fadB.
(11) (S)-3-Hydroxydodecanoyl-CoA <=> 3-Oxododecanoyl-CoA. (S)-3-Hydroxydodecanoyl-CoA + NAD+ <=> 3-Oxododecanoyl-CoA + NADH + H+ (R04741, EC 1.1.1.35). Catalysed by 3-hydroxyacyl-CoA dehydrogenase / enoyl-CoA hydratase / 3-hydroxybutyryl-CoA epimerase: A0T30_14095; 3-hydroxyacyl-CoA dehydrogenase / enoyl-CoA hydratase / 3-hydroxybutyryl-CoA epimerase / enoyl-CoA isomerase: fadB.
(12) 3-Oxododecanoyl-CoA <=> Decanoyl-CoA + Acetyl-CoA. Decanoyl-CoA + Acetyl-CoA <=> CoA + 3-Oxododecanoyl-CoA (R04742, EC 2.3.1.16). Catalysed by acetyl-CoA acyltransferase: A0T30_13425, fadA, A0T30_17315.
(13) Decanoyl-CoA => trans-Dec-2-enoyl-CoA. Decanoyl-CoA + FAD <=> trans-Dec-2-enoyl-CoA + FADH2 (R04754, EC 1.3.8.7, 1.3.8.8). Catalysed by acyl-CoA dehydrogenase: A0T30_11690, A0T30_12615; long-chain-acyl-CoA dehydrogenase: A0T30_05745.
(14) trans-Dec-2-enoyl-CoA <=> (S)-Hydroxydecanoyl-CoA. (S)-Hydroxydecanoyl-CoA <=> trans-Dec-2-enoyl-CoA + H2O (R04744, EC 4.2.1.17). Catalysed by 3-hydroxyacyl-CoA dehydrogenase / enoyl-CoA hydratase / 3-hydroxybutyryl-CoA epimerase: A0T30_14095; 3-hydroxyacyl-CoA dehydrogenase / enoyl-CoA hydratase / 3-hydroxybutyryl-CoA epimerase / enoyl-CoA isomerase: fadB.
(15) (S)-Hydroxydecanoyl-CoA <=> 3-Oxodecanoyl-CoA. Reaction R04743.
(16) 3-Oxodecanoyl-CoA <=> Octanoyl-CoA + Acetyl-CoA. Octanoyl-CoA + Acetyl-CoA <=> CoA + 3-Oxodecanoyl-CoA (R03778, EC 2.3.1.16). Catalysed by acetyl-CoA acyltransferase: A0T30_13425, fadA, A0T30_17315.
(17) Octanoyl-CoA => trans-Oct-2-enoyl-CoA. Octanoyl-CoA + FAD <=> trans-Oct-2-enoyl-CoA + FADH2 (R03777, EC 1.3.8.7, 1.3.8.8). Catalysed by acyl-CoA dehydrogenase: A0T30_11690, A0T30_12615; long-chain-acyl-CoA dehydrogenase: A0T30_05745.
(18) trans-Oct-2-enoyl-CoA <=> (S)-3-Hydroxyoctanoyl-CoA. (S)-3-Hydroxyoctanoyl-CoA <=> trans-Oct-2-enoyl-CoA + H2O (R04746, EC 4.2.1.17). Catalysed by 3-hydroxyacyl-CoA dehydrogenase / enoyl-CoA hydratase / 3-hydroxybutyryl-CoA epimerase: A0T30_14095; 3-hydroxyacyl-CoA dehydrogenase / enoyl-CoA hydratase / 3-hydroxybutyryl-CoA epimerase / enoyl-CoA isomerase: fadB.
(19) (S)-3-Hydroxyoctanoyl-CoA <=> 3-Oxooctanoyl-CoA. (S)-3-Hydroxyoctanoyl-CoA + NAD+ <=> 3-Oxooctanoyl-CoA + NADH + H+ (R04745, EC 1.1.1.35). Catalysed by 3-hydroxyacyl-CoA dehydrogenase / enoyl-CoA hydratase / 3-hydroxybutyryl-CoA epimerase: A0T30_14095; 3-hydroxyacyl-CoA dehydrogenase / enoyl-CoA hydratase / 3-hydroxybutyryl-CoA epimerase / enoyl-CoA isomerase: fadB.
(20) 3-Oxooctanoyl-CoA <=> Hexanoyl-CoA + Acetyl-CoA. Hexanoyl-CoA + Acetyl-CoA <=> CoA + 3-Oxooctanoyl-CoA (R04747, EC 2.3.1.16). Catalysed by acetyl-CoA acyltransferase: A0T30_13425, fadA, A0T30_17315.
(21) Hexanoyl-CoA => trans-Hex-2-enoyl-CoA. Hexanoyl-CoA + FAD <=> trans-Hex-2-enoyl-CoA + FADH2 (R04751, EC 1.3.8.1, 1.3.8.7, 1.3.8.8). Catalysed by butyryl-CoA dehydrogenase: A0T30_12625; acyl-CoA dehydrogenase: A0T30_11690, A0T30_12615; long-chain-acyl-CoA dehydrogenase: A0T30_05745.
(22) trans-Hex-2-enoyl-CoA <=> (S)-Hydroxyhexanoyl-CoA. (S)-Hydroxyhexanoyl-CoA <=> trans-Hex-2-enoyl-CoA + H2O (R04749, EC 4.2.1.17). Catalysed by 3-hydroxyacyl-CoA dehydrogenase / enoyl-CoA hydratase / 3-hydroxybutyryl-CoA epimerase: A0T30_14095; 3-hydroxyacyl-CoA dehydrogenase / enoyl-CoA hydratase / 3-hydroxybutyryl-CoA epimerase / enoyl-CoA isomerase: fadB.
(23) (S)-Hydroxyhexanoyl-CoA <=> 3-Oxohexanoyl-CoA. (S)-Hydroxyhexanoyl-CoA + NAD+ <=> 3-Oxohexanoyl-CoA + NADH + H+ (R04748, EC 1.1.1.35). Catalysed by 3-hydroxyacyl-CoA dehydrogenase / enoyl-CoA hydratase / 3-hydroxybutyryl-CoA epimerase: A0T30_14095; 3-hydroxyacyl-CoA dehydrogenase / enoyl-CoA hydratase / 3-hydroxybutyryl-CoA epimerase / enoyl-CoA isomerase: fadB.
(24) 3-Oxohexanoyl-CoA <=> Butanoyl-CoA + Acetyl-CoA. Acetyl-CoA + Butanoyl-CoA <=> CoA + 3-Oxohexanoyl-CoA (R01177, EC 2.3.1.16, 2.3.1.9). Catalysed by acetyl-CoA C-acetyltransferase: A0T30_07485, A0T30_14100, A0T30_18045; acetyl-CoA acyltransferase: A0T30_13425, fadA, A0T30_17315.
(25) Butanoyl-CoA => Crotonoyl-CoA. Butanoyl-CoA + FAD <=> FADH2 + Crotonoyl-CoA (R01175, EC 1.3.8.1, 1.3.8.7). Catalysed by butyryl-CoA dehydrogenase: A0T30_12625; acyl-CoA dehydrogenase: A0T30_11690, A0T30_12615.
(26) Crotonoyl-CoA <=> (S)-3-Hydroxybutanoyl-CoA. (S)-3-Hydroxybutanoyl-CoA <=> Crotonoyl-CoA + H2O (R03026, EC 4.2.1.17). Catalysed by 3-hydroxyacyl-CoA dehydrogenase / enoyl-CoA hydratase / 3-hydroxybutyryl-CoA epimerase: A0T30_14095; 3-hydroxyacyl-CoA dehydrogenase / enoyl-CoA hydratase / 3-hydroxybutyryl-CoA epimerase / enoyl-CoA isomerase: fadB.
(27) (S)-3-Hydroxybutanoyl-CoA <=> Acetoacetyl-CoA. (S)-3-Hydroxybutanoyl-CoA + NAD+ <=> Acetoacetyl-CoA + NADH + H+ (R01975, EC 1.1.1.35). Catalysed by 3-hydroxyacyl-CoA dehydrogenase / enoyl-CoA hydratase / 3-hydroxybutyryl-CoA epimerase: A0T30_14095; 3-hydroxyacyl-CoA dehydrogenase / enoyl-CoA hydratase / 3-hydroxybutyryl-CoA epimerase / enoyl-CoA isomerase: fadB.
(28) Acetoacetyl-CoA <=> Acetyl-CoA. 2 Acetyl-CoA <=> CoA + Acetoacetyl-CoA (R00238, EC 2.3.1.16, 2.3.1.9). Catalysed by acetyl-CoA C-acetyltransferase: A0T30_07485, A0T30_14100, A0T30_18045; acetyl-CoA acyltransferase: A0T30_13425, fadA, A0T30_17315.

[Further reactions]
* Hexadecanoic acid <=> Palmitoyl-CoA. ATP + Hexadecanoic acid + CoA <=> AMP + Palmitoyl-CoA + Diphosphate (R01280, EC 6.2.1.3). Catalysed by long-chain-fatty-acid---CoA ligase: A0T30_08015, A0T30_08020, A0T30_08760, A0T30_12925.
* (S)-3-Hydroxybutanoyl-CoA <=> (R)-3-Hydroxybutanoyl-CoA (R03276, EC 5.1.2.3). Catalysed by 3-hydroxyacyl-CoA dehydrogenase / enoyl-CoA hydratase / 3-hydroxybutyryl-CoA epimerase: A0T30_14095; 3-hydroxyacyl-CoA dehydrogenase / enoyl-CoA hydratase / 3-hydroxybutyryl-CoA epimerase / enoyl-CoA isomerase: fadB.
* Glutaryl-CoA => Crotonoyl-CoA. Glutaryl-CoA + FAD <=> FADH2 + Crotonoyl-CoA + CO2 (R02487, EC 1.3.8.6). Catalysed by glutaryl-CoA dehydrogenase: A0T30_02785.
* cis,cis-3,6-Dodecadienoyl-CoA <=> trans,cis-Lauro-2,6-dienoyl-CoA (R04756, EC 5.3.3.8). Catalysed by 3-hydroxyacyl-CoA dehydrogenase / enoyl-CoA hydratase / 3-hydroxybutyryl-CoA epimerase / enoyl-CoA isomerase: fadB.
* Primary alcohol <=> Aldehyde. Primary alcohol + NAD+ <=> Aldehyde + NADH + H+ (R00623, EC 1.1.1.1). Catalysed by S-(hydroxymethyl)glutathione dehydrogenase / alcohol dehydrogenase: A0T30_17100; alcohol dehydrogenase, propanol-preferring: A0T30_01280.
* Fatty acid => omega-Hydroxy fatty acid. Fatty acid + Oxygen + 2 Reduced rubredoxin + 2 H+ <=> omega-Hydroxy fatty acid + 2 Oxidized rubredoxin + H2O (R01347, EC 1.14.15.3). Catalysed by alkane 1-monooxygenase: A0T30_07635.
* Oxidized rubredoxin => Reduced rubredoxin. 2 Reduced rubredoxin + NAD+ + H+ <=> 2 Oxidized rubredoxin + NADH (R02000, EC 1.18.1.3). Catalysed by 3-phenylpropionate/trans-cinnamate dioxygenase ferredoxin reductase component: A0T30_16855.
* Reduced rubredoxin + Alkane => Primary alcohol + Oxidized rubredoxin. Alkane + 2 Reduced rubredoxin + Oxygen + 2 H+ <=> 2 Oxidized rubredoxin + Primary alcohol + H2O (R02281, EC 1.14.15.3). Catalysed by alkane 1-monooxygenase: A0T30_07635.

The pathway described above: Fatty acid degradation - Aquipseudomonas alcaligenes
KEGG pathway palc00071
Class: Metabolism > Lipid metabolism

[Modules complete in this genome]
* beta-Oxidation, acyl-CoA synthesis (M00086)
* beta-Oxidation (M00087)
